Peptidoglycan biosynthesis in Kingella bonacorsii
Subsystem of 2796361.3 (emmamglass/ProbioticsAndWomensHealth), a genome-scale metabolic model of Kingella bonacorsii. It holds 8 reactions and 8 genes.
The model file names no subsystems; reactions are grouped by the subsystem or pathway that their identifiers have in BiGG, VMH, KEGG or MetaCyc, so a group may be only a fragment of its pathway.
The model names genes by KEGG entries, such as hmo:HM1_1592. These are probably homologs, not this organism's own genes.

1. Udp-N-Acetylmuramoyl-L-Alanyl-D-Glutamyl-L-Lysine:Alanyl-D-Alanine Ligase (Adp-Forming), EC 6.3.2.10
   UDP-N-acetylmuramoyl-L-alanyl-D-glutamyl-L-lysine + ATP + Ala-Ala ⇌ UDP-N-acetylmuramoyl-L-alanyl-D-glutamyl-L-lysyl-D-alanyl-D-alanine + ADP + Phosphate + H+  (cytosol)
   Genes: hmo:HM1_1592 or halk:CUU95_12670 or smur:BWP33_05750 or net:Neut_0908

2. Undecaprenyl-diphosphate phosphohydrolase, EC 3.6.1.27
   Bactoprenyl diphosphate + H2O → Undecaprenylphosphate + Phosphate + 2 H+  (cytosol)
   Genes: psed:DM292_00360

3. Udpmurac(Oyl-L-Ala-D-Gamma-Glu-L-Lys-D-Ala-D-Ala):Undecaprenyl-Phosphate Phospho-N-Acetylmuramoyl-Pentapeptide-Transferase, EC 2.7.8.13
   UDPMurAc(oyl-L-Ala-D-gamma-Glu-L-Lys-D-Ala-D-Ala) + Undecaprenylphosphate ⇌ MurAc(oyl-L-Ala-D-gamma-Glu-L-Lys-D-Ala-D-Ala)-diphospho- undecaprenol + UMP  (cytosol)
   Genes: koa:H3L93_02640

4. Udp-N-Acetylmuramoyl-L-Alanyl-Gamma-D-Glutamyl-Meso-2,6-Diaminopimeloyl-D-Alanyl-D-Alanine:Undecaprenyl-Phosphate Phospho-N-Acetylmuramoyl-Pentapeptide-Transferase, EC 2.7.8.13
   Undecaprenylphosphate + UDP-N-acetylmuramoyl-L-alanyl-D-glutamyl-6-carboxy-L-lysyl-D-alanyl- D-alanine ⇌ UMP + Undecaprenyl-diphospho-N-acetylmuramoyl-L-alanyl-D-glutamyl-meso-2-6-diaminopimeloyl-D-alanyl-D-alanine  (cytosol)
   Genes: koa:H3L93_02640

5. Udp-N-Acetyl-D-Glucosamine:Undecaprenyl-Diphospho-N-Acetylmuramoyl-L-Alanyl-Gamma-D-Glutamyl-Meso-2,6-Diaminopimeloyl-D-Alanyl-D-Alanine 4-Beta-N-Acetylglucosaminlytransferase, EC 2.4.1.227
   Undecaprenyl-diphospho-N-acetylmuramoyl-L-alanyl-D-glutamyl-meso-2-6-diaminopimeloyl-D-alanyl-D-alanine + UDP-N-acetylglucosamine ⇌ Undecaprenyl-diphospho-N-acetylmuramoyl--N-acetylglucosamine-L-ala-D-glu-meso-2-6-diaminopimeloyl-D-ala-D-ala + UDP  (cytosol)
   Genes: lxy:O159_16300 or koa:H3L93_03730

6. Udp-N-Acetyl-D-Glucosamine:N-Acetyl-Alpha-D-Muramyl(Oyl-L-Ala-Gamma-D-Glu-L-Lys-D-Ala-D-Ala)-Diphosphoundecaprenol 4-Beta-N-Acetylglucosaminlytransferase, EC 2.4.1.227
   MurAc(oyl-L-Ala-D-gamma-Glu-L-Lys-D-Ala-D-Ala)-diphospho- undecaprenol + UDP-N-acetylglucosamine ⇌ Undecaprenyl-diphospho-N-acetylmuramoyl-(N-acetylglucosamine)-L-alanyl-gamma-D-glutamyl-L-lysyl-D-alanyl-D-alanine + UDP  (cytosol)
   Genes: lxy:O159_16300 or koa:H3L93_03730

7. UDP-N-acetylmuramoyl-L-alanyl-D-glutamate:L-lysine ligase, EC 6.3.2.7
   ATP + L-Lysine + UDP-N-acetylmuramoyl-L-alanyl-D-glutamate → UDP-N-acetylmuramoyl-L-alanyl-gamma-D-glutamyl-L-lysine + ADP + Phosphate + H+  (cytosol)

8. UDP-N-acetylmuramoyl-L-alanyl-D-glutamyl-L-lysine:alanyl-D-alanine, EC 6.3.2.10
   UDP-N-acetylmuramoyl-L-alanyl-gamma-D-glutamyl-L-lysine + ATP + Ala-Ala → UDPMurAc(oyl-L-Ala-D-gamma-Glu-L-Lys-D-Ala-D-Ala) + ADP + Phosphate + H+  (cytosol)

Genes: hmo:HM1_1592, halk:CUU95_12670, smur:BWP33_05750, net:Neut_0908, psed:DM292_00360, lxy:O159_16300, koa:H3L93_03730, koa:H3L93_02640